Organism: Frankliniella occidentalis. Proteins placed by automatic annotation (unreviewed entries).

Sub-pathway: acetoacetyl-CoA from succinyl-CoA
Step 1 of 1: 3-oxoacid CoA-transferase (EC 2.8.3.5). Genes: LOC113210102 (A0A6J1SSA6)
  a 3-oxo acid + succinyl-CoA = a 3-oxoacyl-CoA + succinate [RHEA:24564]

Pathway: succinyl-CoA degradation (ketone metabolism) in Frankliniella occidentalis.
